# Nitrogen metabolism - Plutella xylostella (diamondback moth)
KEGG pathway pxy00910
Organism: Plutella xylostella (diamondback moth) (Eukaryotes > Animals > Insects > Lepidoptera)
Genes are placed on KEGG's reference pathway by orthology. The organism may not use every step.
Class: Metabolism > Energy metabolism

Reactions
Ammonia => L-Glutamine. ATP + L-Glutamate + Ammonia <=> ADP + Orthophosphate + L-Glutamine (R00253, EC 6.3.1.2). Catalysed by glutamine synthetase: 105398191, 105384158, 105392479.
L-Glutamate <=> Ammonia. L-Glutamate + NAD+ + H2O <=> 2-Oxoglutarate + Ammonia + NADH + H+ (R00243, EC 1.4.1.3). Catalysed by glutamate dehydrogenase (NAD(P)+): Gdh (105383861), LOC105384602 (105384602).
L-Glutamate <=> Ammonia. L-Glutamate + NADP+ + H2O <=> 2-Oxoglutarate + Ammonia + NADPH + H+ (R00248, EC 1.4.1.3). Catalysed by glutamate dehydrogenase (NAD(P)+): Gdh, LOC105384602.
CO2 => HCO3-. HCO3- + H+ <=> CO2 + H2O (R10092, EC 4.2.1.1). Catalysed by carbonic anhydrase: CAH9 (105386592), 105387122, 105387389, CAH3 (105387409), 105388491, 105388492, 105391769, 105387408; carbonic anhydrase: CAHbeta (105381431).
